Organism: Caloramator E03, genome GCF_006016075.1 (Clostridia); 6 of 16 orthologous groups of one pathway present.

- AcnA, Aconitase A (COG1048; EC 4.2.1.3): FDN13_RS13045 (WP_138980789.1, 644 aa)
- LeuB, Isocitrate dehydrogenase (COG0473; EC 1.1.1.42): FDN13_RS10055 (WP_138980081.1, 355 aa), FDN13_RS13040 (WP_138980788.1, 333 aa)
- SdhA, Succinate dehydrogenase, flavoprotein subunit (COG1053; EC 1.3.5.1): FDN13_RS06150 (WP_138979398.1, 511 aa)
- TtdA, Fumarate hydratase class I, N-terminal domain (COG1951; EC 4.2.1.2): FDN13_RS04635 (WP_138979133.1, 280 aa)
- FumA, Fumarate hydratase class I, C-terminal domain (COG1838; EC 4.2.1.2): FDN13_RS04630 (WP_138979132.1, 186 aa)
- Mdh, Malate dehydrogenase (COG0039; EC 1.1.1.37): FDN13_RS01920 (WP_243120247.1, 331 aa)
Not found in this genome: GltA (COG0372), AcnB (COG1049), Icd (COG0538), IcdM (COG2838), SucA (COG0567), SucD (COG0074), SucC (COG0045), SdhB/FrdB (COG0479), FumC (COG0114), AllD (COG2055)

Pathway or system: TCA cycle.
